L-ornithine biosynthesis I

Organism: Volvox carteri
Source: VcarteriCyc enzyme list, placed on PMN pathways by enzyme name (computationally predicted pathway/genome database)

Identifier: GLUTORN-PWY
Pathway class: L-Ornithine Biosynthesis
Part of: L-arginine biosynthesis I (via L-ornithine)
Evidence in the reference record: experimental

Summary (from the reference record of this pathway):
The non-protein amino acid ornithine is an important precursor involved in the biosynthesis of several compounds including arginine and proline, and polyamines. In plants ornithine is believed to be synthesized from glutamate via acetylated intermediates [PMID 16122935]. Two alternative routes have been proposed, the liner pathway (depicted here), and the cyclic pathway (arginine biosynthesis II (acetyl cycle)). In the linear pathway, acetylornithine deacetylase (NAOD) is required for releasing ornithine from acetylornithine in the last step. NAOD activity has not been reported in plants however putative acetylornithine deacetlyase coding genes exist in plants [PMID 16122935].

Reactions in order:
1. acetyl-CoA + L-glutamate => N-acetyl-L-glutamate + coenzyme A + H+ (EC 2.3.1.1; N-ACETYLTRANSFER-RXN)
   enzyme: N-acetylglutamate synthase, encoded by Vocar.0024s0202, Vocar.0001s1560
2. N-acetyl-L-glutamate + ATP => N-acetylglutamyl-phosphate + ADP (EC 2.7.2.8; ACETYLGLUTKIN-RXN)
   enzyme: acetylglutamate kinase, encoded by Vocar.0007s0382
3. H+ + N-acetylglutamyl-phosphate + NADPH => N-acetyl-L-glutamate 5-semialdehyde + NADP+ + phosphate (EC 1.2.1.38; N-ACETYLGLUTPREDUCT-RXN)
   enzyme: N-acetylglutamylphosphate reductase, encoded by Vocar.0014s0077
4. L-glutamate + N-acetyl-L-glutamate 5-semialdehyde <=> N-acetyl-L-ornithine + 2-oxoglutarate (EC 2.6.1.11; ACETYLORNTRANSAM-RXN)
   enzyme: N-acetylornithine aminotransferase, encoded by Vocar.0002s0563
5. N-acetyl-L-ornithine + H2O => L-ornithine + acetate (EC 3.5.1.16; ACETYLORNDEACET-RXN)
   enzyme: acetylornithine deacetylase, encoded by Vocar.0083s0008

Genes (6): Vocar.0024s0202, Vocar.0001s1560, Vocar.0007s0382, Vocar.0014s0077, Vocar.0002s0563, Vocar.0083s0008
